Spliceosome - Pygoscelis adeliae (Adelie penguin)
KEGG pathway padl03040
Organism: Pygoscelis adeliae (Adelie penguin) (Eukaryotes > Animals > Birds > other Neoaves)
The steps and any description are KEGG's general ones. This genome's genes are matched to them by orthology.
Only part of this genome's gene assignments is listed here.
Class: Genetic Information Processing > Transcription

After transcription, eukaryotic mRNA precursors contain protein-coding exons and noncoding introns. In the following splicing, introns are excised and exons are joined by a macromolecular complex, the spliceosome. The standard spliceosome is made up of five small nuclear ribonucleoproteins (snRNPs), U1, U2, U4, U5, and U6 snRNPs, and several spliceosome-associated proteins (SAPs). Spliceosomes are not a simple stable complex, but a dynamic family of particles that assemble on the mRNA precursor and help fold it into a conformation that allows transesterification to proceed. Various spliceosome forms (e.g. A-, B- and C-complexes) have been identified.

Genes
HSPA8 (103924822): heat shock cognate 71 kDa protein [K03283]
SNW1 (103913069): SNW domain-containing protein 1 [K06063]
PPIE (103923775): peptidyl-prolyl cis-trans isomerase E [K09564; EC 5.2.1.8]
PPIH (103925408): peptidyl-prolyl cis-trans isomerase H [K09567; EC 5.2.1.8]
103921876: small nuclear ribonucleoprotein B and B' [K11086]
SNRPD1 (103923076): small nuclear ribonucleoprotein D1 [K11087]
SNRPD3 (103922614): small nuclear ribonucleoprotein D3 [K11088]
SNRPA1 (103914826): U2 small nuclear ribonucleoprotein A' [K11092]
SNRPB2 (103917402): U2 small nuclear ribonucleoprotein B'' [K11094]
SNRPC (103919880): U1 small nuclear ribonucleoprotein C [K11095]
SNRPF (103914665): small nuclear ribonucleoprotein F [K11098]
LSM3 (103921900): U6 snRNA-associated Sm-like protein LSm3 [K12622]
LSM5 (103923963): U6 snRNA-associated Sm-like protein LSm5 [K12624]
LSM6 (103920883): U6 snRNA-associated Sm-like protein LSm6 [K12625]
LSM7 (103916086): U6 snRNA-associated Sm-like protein LSm7 [K12626]
LSM8 (103916974): U6 snRNA-associated Sm-like protein LSm8 [K12627]
PRPF4 (103918960): U4/U6 small nuclear ribonucleoprotein PRP4 [K12662]
HNRNPA3 (103924024): heterogeneous nuclear ribonucleoprotein A1/A3 [K12741]
DDX46 (103915847): probable ATP-dependent RNA helicase DDX46 [K12811; EC 5.6.2.7]
DHX38 (103926392): pre-mRNA-splicing factor ATP-dependent RNA helicase PRP16 [K12815; EC 5.6.2.6]
CDC40 (103918995): pre-mRNA-processing factor 17 [K12816]
PRPF18 (103915029): pre-mRNA-splicing factor 18 [K12817]
DHX8 (103919190): ATP-dependent RNA helicase DHX8 [K12818; EC 5.6.2.6]
SLU7 (103912258): pre-mRNA-processing factor SLU7 [K12819]
DHX15 (103913405): putative pre-mRNA-splicing factor ATP-dependent RNA helicase DHX15 [K12820; EC 5.6.2.6]
PRPF40A (103912654): pre-mRNA-processing factor 40 [K12821]
RBM25 (103912787): RNA-binding protein 25 [K12822]
DDX5 (103916727): probable ATP-dependent RNA helicase DDX5 [K12823; EC 5.6.2.7]
TCERG1 (103923124): transcription elongation regulator 1 [K12824]
SF3A1 (103914433): splicing factor 3A subunit 1 [K12825]
SF3A2 (103921167): splicing factor 3A subunit 2 [K12826]
SF3A3 (103920483): splicing factor 3A subunit 3 [K12827]
SF3B1 (103924323): splicing factor 3B subunit 1 [K12828]
SF3B3 (103918107): splicing factor 3B subunit 3 [K12830]
SF3B4 (103913710): splicing factor 3B subunit 4 [K12831]
SF3B6 (103913189): pre-mRNA branch site protein p14 [K12833]
PHF5A (103915753): PHD finger-like domain-containing protein 5A [K12834]
DDX42 (103913876): ATP-dependent RNA helicase DDX42 [K12835; EC 5.6.2.7]
U2AF1 (103920302): splicing factor U2AF 35 kDa subunit [K12836]
PUF60 (103912504): poly(U)-binding-splicing factor PUF60 [K12838]
SMNDC1 (103918581): survival of motor neuron-related-splicing factor 30 [K12839]
RBM17 (103920831): splicing factor 45 [K12840]
CHERP (103912194): calcium homeostasis endoplasmic reticulum protein [K12841]
U2SURP (103917885): U2-associated protein SR140 [K12842]
PRPF3 (103925626): U4/U6 small nuclear ribonucleoprotein PRP3 [K12843]
SNU13 (103915793): NHP2-like protein 1 [K12845]
ZMAT2 (103921601): U4/U6.U5 tri-snRNP component SNU23 [K12848]
PRPF38A (103913659): pre-mRNA-splicing factor 38A [K12849]
PRPF38B (103917123): pre-mRNA-splicing factor 38B [K12850]
EFTUD2 (103920637): 116 kDa U5 small nuclear ribonucleoprotein component [K12852]
PRPF6 (103919401): pre-mRNA-processing factor 6 [K12855]
PRPF8 (103924849): pre-mRNA-processing factor 8 [K12856]
SNRNP40 (103915437): Prp8 binding protein [K12857]
TXNL4A (103917353): U5 snRNP protein, DIM1 family [K12859]
CDC5L (103913262): pre-mRNA-splicing factor CDC5/CEF1 [K12860]
BCAS2 (103923579): pre-mRNA-splicing factor SPF27 [K12861]
PLRG1 (103921818): pleiotropic regulator 1 [K12862]
CWC15 (103926047): protein CWC15 [K12863]
CTNNBL1 (103912478): beta-catenin-like protein 1 [K12864]
WBP11 (103915537): WW domain-binding protein 11 [K12866]
SYF2 (103923756): pre-mRNA-splicing factor SYF2 [K12868]
CRNKL1 (103922058): crooked neck [K12869]
ISY1 (103915226): pre-mRNA-splicing factor ISY1 [K12870]
CCDC12 (103924699): coiled-coil domain-containing protein 12 [K12871]
RBM22 (103915817): pre-mRNA-splicing factor RBM22/SLT11 [K12872]
BUD31 (103918785): bud site selection protein 31 [K12873]
AQR (103921933): intron-binding protein aquarius [K12874]
MAGOH (103913668): protein mago nashi [K12877]
THOC1 (103923219): THO complex subunit 1 [K12878]
THOC2 (103922956): THO complex subunit 2 [K12879]
THOC3 (103924921): THO complex subunit 3 [K12880]
ALYREF (103917461): THO complex subunit 4 [K12881]
NCBP1 (103921074): nuclear cap-binding protein subunit 1 [K12882]
NCBP2 (103923406): nuclear cap-binding protein subunit 2 [K12883]
RBMX (103923376): heterogeneous nuclear ribonucleoprotein G [K12885]
HNRNPK (103920394): heterogeneous nuclear ribonucleoprotein K [K12886]
HNRNPM (103916396): heterogeneous nuclear ribonucleoprotein M [K12887]
HNRNPU (103914595): heterogeneous nuclear ribonucleoprotein U [K12888]
SRSF3 (103925935): serine/arginine-rich splicing factor 3 [K12892]
SRSF4 (103915442): serine/arginine-rich splicing factor 4/5/6 [K12893]
103918283: serine/arginine-rich splicing factor 4/5/6 [K12893]
SRSF5 (103918298): serine/arginine-rich splicing factor 4/5/6 [K12893]
SRSF6 (103921404): serine/arginine-rich splicing factor 4/5/6 [K12893]
SRSF7 (103925073): serine/arginine-rich splicing factor 7 [K12896]
103925075: serine/arginine-rich splicing factor 7 [K12896]
TRA2B (103915942): transformer-2 protein homolog beta isoform X1 [K12897]
TRA2A (103918423): transformer-2 protein homolog alpha isoform X1 [K12897]
SRSF10 (103923725): serine/arginine-rich splicing factor 10 isoform X1 [K12900]
EIF4A3 (103925081): eukaryotic initiation factor 4A-III [K13025; EC 5.6.2.7]
BUD13 (103924171): pre-mRNA-splicing factor CWC26 [K13106]
SNIP1 (103920489): smad nuclear-interacting protein 1 [K13108]
THOC5 (103921831): THO complex subunit 5 [K13174]
THOC7 (103921513): THO complex subunit 7 [K13176]
CASC3 (103917161): protein CASC3 [K14323]
CWC25 (103918320): pre-mRNA-splicing factor CWC25 [K28450]
YJU2 (103917782): splicing factor YJU2 [K28527]
